Organism: Elaeis guineensis
Source: MapMan bin assignment (PLAZA 5.0)

Fatty acyl omega-hydroxylase (4):
p5.00_sc00058_p0078, p5.00_sc00084_p0036, p5.00_sc00097_p0012, p5.00_sc00399_p0002

Very-long-chain fatty acyl omega-hydroxylase (4):
p5.00_sc00255_p0003, p5.00_sc00088_p0025, p5.00_sc00255_p0001, p5.00_sc00088_p0024

Omega-hydroxy fatty acyl dehydrogenase (2):
p5.00_sc00018_p0168, p5.00_sc00028_p0077

Monoacylglyceryl ester monomer biosynthesis (4):
p5.00_sc00003_p0005, p5.00_sc00017_p0172, p5.00_sc00084_p0033, p5.00_sc00336_p0004

Acyl-reduction pathway (2):
p5.00_sc00116_p0044, p5.00_sc00156_p0008

Alkane-forming pathway (17):
p5.00_sc00076_p0076, p5.00_sc00076_p0078, p5.00_sc00083_p0076, p5.00_sc00203_p0011, p5.00_sc00073_p0037, p5.00_sc00015_p0111, p5.00_sc00002_p0300, p5.00_sc00019_p0132, p5.00_sc00095_p0021, p5.00_sc00897_p0001, p5.00_sc00256_p0007, p5.00_sc00006_p0172, p5.00_sc00034_p0096, p5.00_sc00083_p0077, p5.00_sc00144_p0009, p5.00_sc00042_p0025, p5.00_sc00016_p0191

MapMan bin: Cell wall organisation > cutin and suberin > cuticular lipid formation
Identifier: 21.9.1
Parent bin: Cell wall organisation > cutin and suberin
Child terms with annotated genes: Cell wall organisation > cutin and suberin > cuticular lipid formation > fatty acyl omega-hydroxylase (CYP86A) (4); Cell wall organisation > cutin and suberin > cuticular lipid formation > very-long-chain fatty acyl omega-hydroxylase (CYP86B) (4); Cell wall organisation > cutin and suberin > cuticular lipid formation > omega-hydroxy fatty acyl dehydrogenase (2); Cell wall organisation > cutin and suberin > cuticular lipid formation > monoacylglyceryl ester monomer biosynthesis (4); Cell wall organisation > cutin and suberin > cuticular lipid formation > acyl-reduction pathway (2); Cell wall organisation > cutin and suberin > cuticular lipid formation > alkane-forming pathway (17)
